Organism: Cucumis sativus
Source: MapMan bin assignment (MapMan store resource 536)

MAP-kinase (6):
csav3_5g030970 csav3_3g043000 csav3_6g018610 csav3_6g037850 csav3_1g000110 csav3_5g006730

MapMan bin: Protein modification > phosphorylation > protein dual-specifity phosphatase families
Identifier: 18.4.27
Parent bin: Protein modification > phosphorylation
Child terms with annotated genes: Protein modification > phosphorylation > protein dual-specifity phosphatase families > MAP-kinase phosphatase (6)
